Organism: Linum usitatissimum
Source: PlantRegMap

Targets with a motif in a conserved element (40):
Lus10008322.g, Lus10020329.g, Lus10041687.g, Lus10031366.g, Lus10036983.g, Lus10017496.g, Lus10030716.g, Lus10028790.g, Lus10004437.g, Lus10028226.g, Lus10039720.g, Lus10001707.g, Lus10039719.g, Lus10039961.g, Lus10005155.g, Lus10015727.g, Lus10015819.g, Lus10004821.g, Lus10007811.g, Lus10009015.g, Lus10029576.g, Lus10040624.g, Lus10003128.g, Lus10042932.g, Lus10040323.g,
Lus10011346.g, Lus10010312.g, Lus10033841.g, Lus10033223.g, Lus10008324.g, Lus10008777.g, Lus10013412.g, Lus10014012.g, Lus10042510.g, Lus10024963.g, Lus10010227.g, Lus10009750.g, Lus10022808.g, Lus10008105.g, Lus10006306.g

Regulon: Lus10002581.g targets
